Vesicle trafficking > post-Golgi trafficking > target membrane fusion > membrane fusion complexes > R-type SNARE longin components > SEC22-group component
Cenchrus purpureus, MapMan bin assignment (PLAZA 5.0)

Identifier: 22.3.5.1.5.3
Parent bin: Vesicle trafficking > post-Golgi trafficking > target membrane fusion > membrane fusion complexes > R-type SNARE longin components

Genes assigned to this bin (5):
GWHGAORA032599 GWHGAORA034350 GWHGAORA040598 GWHGAORA040615 GWHGAORA043761
